NAD biosynthesis in Maribacter cobaltidurans B1

Genome GCF_002269385.1 (Bacteroidota); 5 of 9 orthologous groups present.

- NadC, Nicotinate-nucleotide pyrophosphorylase (COG0157; EC 2.4.2.19): CJ263_RS17850 (WP_094998514.1, 285 aa)
  nicotinate beta-D-ribonucleotide + CO2 + diphosphate = quinolinate + 5-phospho-alpha-D-ribose 1-diphosphate + 2 H(+)
- NadD, Nicotinate mononucleotide adenylyltransferase (COG1057; EC 2.7.7.18): CJ263_RS07135 (WP_094996633.1, 194 aa)
  nicotinate beta-D-ribonucleotide + ATP + H(+) = deamido-NAD(+) + diphosphate
- NadE, NAD+ synthase (COG0171; EC 6.3.1.5): CJ263_RS13445 (WP_094997748.1, 262 aa)
  deamido-NAD(+) + NH4(+) + ATP = AMP + diphosphate + NAD(+) + H(+)
- PncC, Nicotinamide mononucleotide deamidase (COG1546; EC 3.5.1.42): CJ263_RS14620 (WP_094997959.1, 424 aa)
  beta-nicotinamide D-ribonucleotide + H2O = nicotinate beta-D-ribonucleotide + NH4(+)
- NadR3, Ribosylnicotinamide kinase (COG3172; EC 2.7.1.22): CJ263_RS09805 (WP_094997099.1, 187 aa)
  beta-nicotinamide D-riboside + ATP = beta-nicotinamide D-ribonucleotide + ADP + H(+)
Not found in this genome: NadB (COG0029), NadA (COG0379), PncB (COG1488), NadR (COG1056)
